phytate degradation I in Pelvetia canaliculata
Subsystem of phaeogem Pelvetia canaliculata, a genome-scale metabolic model of Pelvetia canaliculata. It holds 5 reactions and 12 genes.

reaction | equation | compartment | EC | gene rule | PMID
RXN-7250 | D-myo-inositol (1,2,3) trisphosphate + H2O -> D-myo-inositol (1,2) bisphosphate + phosphate | cytosol | - | (P_canaliculata_contig2864_13097_1) or (P_canaliculata_contig3382_14461_1) or (P_canaliculata_contig133_4255_1) | -
RXN-7246 | D-myo-inositol (1,2) bisphosphate + H2O -> phosphate + 1D-myo-inositol 2-monophosphate | cytosol | - | (P_canaliculata_contig3382_14461_1) or (P_canaliculata_contig2864_13097_1) or (P_canaliculata_contig133_4255_1) | -
RXN-10949 | 1D-myo-inositol 2-monophosphate + H2O -> myo-inositol + phosphate | cytosol | - | (P_canaliculata_contig5217_18074_1) or (P_canaliculata_contig6174_19470_1) or (P_canaliculata_contig13521_4522_1 and P_canaliculata_contig13521_4523_1) or (P_canaliculata_contig8609_22449_1) or (P_canaliculata_contig779_21478_1) | -
myo-Inositol-hexakisphosphate 3-phosphohydrolase | H2O + phytate -> D-myo-inositol (1,2,4,5,6)-pentakisphosphate + phosphate | cytosol | - | (P_canaliculata_contig147271_5973_1 and P_canaliculata_contig170262_8563_1) or (P_canaliculata_contig13567_4574_1) | -
myo-Inositol 1-phosphate phosphahydrolase | H2O + 1D-myo-inositol 1-monophosphate -> phosphate + myo-inositol | cytosol | - | (P_canaliculata_contig5217_18074_1) or (P_canaliculata_contig6174_19470_1) or (P_canaliculata_contig13521_4522_1 and P_canaliculata_contig13521_4523_1) or (P_canaliculata_contig779_21478_1) or (P_canaliculata_contig8609_22449_1) | -